Organism: Pseudorhodoplanes sinuspersici RIPI110, genome GCF_002119765.1 (Alphaproteobacteria); 5 of 11 orthologous groups of one pathway present.

- Cdd, Cytidine deaminase (COG0295; EC 3.5.4.5): CAK95_RS04060 (WP_086091173.1, 137 aa)
- SsnA, Cytosine deaminase (COG0402; EC 3.5.4.1): CAK95_RS06090 (WP_086087118.1, 456 aa), CAK95_RS07935 (WP_086087425.1, 478 aa), CAK95_RS23135 (WP_086090060.1, 443 aa), CAK95_RS27635 (WP_086091697.1, 420 aa), CAK95_RS28630 (WP_245303561.1, 399 aa), CAK95_RS28665 (WP_086091726.1, 467 aa)
- Upp, Uracil phosphoribosyltransferase (COG0035; EC 2.4.2.9): CAK95_RS27175 (WP_086090800.1, 209 aa)
- NrdB, Ribonucleotide reductase beta subunit (COG0208; EC 1.17.4.1): CAK95_RS07780 (WP_086087399.1, 367 aa)
- NrdA, Ribonucleotide reductase alpha subunit (COG0209; EC 1.17.4.1): CAK95_RS07785 (WP_198343818.1, 657 aa), CAK95_RS25375 (WP_086090444.1, 1254 aa)
Not found in this genome: PyrR (COG2065), Udk (COG0572), DeoA (COG0213), Tdk (COG1435), Udp (COG2820), URH1 (COG1957)

Pathway or system: Pyrimidine salvage.
